MapMan bin: Amino acid metabolism > biosynthesis > aspartate family > aspartate-derived amino acids > aspartate-semialdehyde dehydrogenase
Species: Setaria viridis
Database: MapMan bin assignment (PLAZA 5.0)
Identifier: 4.1.2.2.2
Parent bin: Amino acid metabolism > biosynthesis > aspartate family > aspartate-derived amino acids

Genes assigned to this bin (1):
- LOC117839402 (uncharacterized LOC117839402)
